A KEGG organism pathway
Organism: Kineothrix sp. MB12-C1 (Prokaryotes > Bacteria > Clostridia > Kineothrix)
Genes are placed on KEGG's reference pathway by orthology. The organism may not use every step.
Only part of this genome's gene assignments is listed here.

[Reactions]
3-Hydroxyanthranilate => Cinnavalininate. 2 3-Hydroxyanthranilate + 4 Oxygen <=> Cinnavalininate + 2 Superoxide + 2 Hydrogen peroxide + 2 H+ (R02670, EC 1.11.1.6). Catalysed by catalase: RBB56_11145.
Indole-3-acetaldehyde => Indole-3-acetate. Indole-3-acetaldehyde + NAD+ + H2O <=> Indole-3-acetate + NADH + H+ (R02678, EC 1.2.1.3). Catalysed by aldehyde dehydrogenase (NAD+): RBB56_08650.
Acetoacetyl-CoA => Acetyl-CoA. 2 Acetyl-CoA <=> CoA + Acetoacetyl-CoA (R00238, EC 2.3.1.9). Catalysed by acetyl-CoA C-acetyltransferase: RBB56_05635.
5-Hydroxyindoleacetaldehyde => 5-Hydroxyindoleacetate. 5-Hydroxyindoleacetaldehyde + NAD+ + H2O <=> 5-Hydroxyindoleacetate + H+ + NADH (R04903, EC 1.2.1.3). Catalysed by aldehyde dehydrogenase (NAD+): RBB56_08650.

Name of this pathway: Tryptophan metabolism - Kineothrix sp. MB12-C1
KEGG pathway kib00380
Class: Metabolism > Amino acid metabolism
